Minicystis-rosea (paromita98/RECONSTRUCTION-OF-GENOME-SCALE-METABOLIC-MODEL): C4 photosynthetic carbon assimilation cycle, PEPCK type
Organism: Minicystis rosea
15 reactions and 10 genes.

1. carbonate hydro-lyase (carbon-dioxide-forming) (rxn00102_c0), EC 4.2.1.1
   H+ + H2CO3 <-> CO2 + H2O  (cytosol)
   Genes: (NZ_CP016211_1_11260845_11261948 or NZ_CP016211_1_11920828_11922000) and NZ_CP016211_1_5600008_5598728

2. (S)-Malate:NADP+ oxidoreductase(oxaloacetate-decarboxylating) (rxn00161_c0), EC 1.1.1.40
   NADP + L-Malate -> CO2 + Pyruvate + NADPH  (cytosol)
   Genes: NZ_CP016211_1_12490814_12491818

3. ATP:pyruvate,phosphate phosphotransferase (rxn00151_c0), EC 2.7.9.1
   Pyruvate + ATP + Phosphate -> 2 H+ + AMP + PPi + Phosphoenolpyruvate  (cytosol)
   Genes: NZ_CP016211_1_10394375_10391700

4. ATP:oxaloacetate carboxy-lyase (transphosphorylating;phosphoenolpyruvate-forming) (rxn00247_c0), EC 4.1.1.49
   ATP + Oxaloacetate <-> CO2 + ADP + Phosphoenolpyruvate  (cytosol)

5. phosphate:oxaloacetate carboxy-lyase (adding phosphate;phosphoenolpyruvate-forming) (rxn00251_c0), EC 4.1.1.31
   CO2 + H2O + Phosphoenolpyruvate -> H+ + Phosphate + Oxaloacetate  (cytosol)
   Genes: NZ_CP016211_1_6325109_6322344

6. oxaloacetate carboxy-lyase (pyruvate-forming) (rxn00162_c0), EC 1.1.1.38
   H+ + Oxaloacetate -> CO2 + Pyruvate  (cytosol)
   Genes: NZ_CP016211_1_12490814_12491818 or NZ_CP016211_1_1560809_1559178 or NZ_CP016211_1_6827924_6826278

7. L-Alanine:2-oxoglutarate aminotransferase (rxn00191_c0), EC 2.6.1.2
   2-Oxoglutarate + L-Alanine <-> Pyruvate + L-Glutamate  (cytosol)
   Genes: NZ_CP016211_1_4207570_4208757

8. L-Aspartate:2-oxoglutarate aminotransferase (rxn00260_c0), EC 2.6.1.1
   2-Oxoglutarate + L-Aspartate <-> L-Glutamate + Oxaloacetate  (cytosol)
   Genes: NZ_CP016211_1_1309306_1310451

9. L-Phenylalanine:2-oxoglutarate aminotransferase (rxn00493_c0), EC 2.6.1.1, 2.6.1.57, 2.6.1.27
   2-Oxoglutarate + L-Phenylalanine <-> L-Glutamate + Phenylpyruvate  (cytosol)
   Genes: NZ_CP016211_1_1309306_1310451

10. L-Tyrosine:2-oxoglutarate aminotransferase (rxn00527_c0), EC 2.6.1.1
   2-Oxoglutarate + L-Tyrosine <-> L-Glutamate + p-hydroxyphenylpyruvate  (cytosol)
   Genes: NZ_CP016211_1_1309306_1310451

11. L-Cysteine:2-oxoglutarate aminotransferase (rxn00647_c0), EC 2.6.1.1
   2-Oxoglutarate + L-Cysteine <-> L-Glutamate + Mercaptopyruvate  (cytosol)
   Genes: NZ_CP016211_1_1309306_1310451

12. L-Cysteate:2-oxoglutarate aminotransferase (rxn01757_c0), EC 2.6.1.1
   2-Oxoglutarate + L-Cysteate <-> L-Glutamate + 3-Sulfopyruvate  (cytosol)
   Genes: NZ_CP016211_1_1309306_1310451

13. 3-Sulfino-L-alanine:2-oxoglutarate aminotransferase (rxn01906_c0), EC 2.6.1.1
   2-Oxoglutarate + 3-Sulfinoalanine <-> L-Glutamate + 3-Sulfinopyruvate  (cytosol)
   Genes: NZ_CP016211_1_1309306_1310451

14. L-erythro-4-Hydroxyglutamate:2-oxoglutarate aminotransferase (rxn15507_c0), EC 2.6.1.1
   2-Oxoglutarate + (2S,4R)-2-amino-4-hydroxypentanedioate <-> L-Glutamate + (2R)-2-hydroxy-4-oxopentanedioate  (cytosol)
   Genes: NZ_CP016211_1_1309306_1310451

15. (S)-Malate:NADP+ oxidoreductase (rxn00249_c0), EC 1.1.1.82
   NADP + L-Malate <-> H+ + NADPH + Oxaloacetate  (cytosol)